A KEGG organism pathway
Organism: Aneurinibacillus thermoaerophilus (Prokaryotes > Bacteria > Bacilli > Aneurinibacillus)
Genes are placed on KEGG's reference pathway by orthology. The organism may not use every step.

Interactions and regulation (reference wiring, genes placed by orthology):
Key: -> activation, -| inhibition, => induced expression, =| repressed expression, --- binding, -+- dissociation, ..> indirect effect, -/- lost interaction, ... state change.
N-Acetyl-D-glucosamine is linked to nagE (relation type not given)
nagE is linked to N-Acetyl-D-glucosamine 6-phosphate (relation type not given)
D-Glucose/D-Glucoside is linked to ptsG (relation type not given)
ptsG is linked to D-Glucose 6-phosphate (relation type not given)

Genes:
nagE (K3F53_06180): N-acetylglucosamine-specific PTS transporter subunit IIBC [K02804; EC 2.7.1.193]
ptsP (K3F53_06395): phosphoenolpyruvate--protein phosphotransferase [K08483; EC 2.7.3.9]
ptsG (K3F53_06370): glucose-specific PTS transporter subunit IIBC [K20118; EC 2.7.1.199]

Name of this pathway: Phosphotransferase system (PTS) - Aneurinibacillus thermoaerophilus
KEGG pathway athe02060
Class: Environmental Information Processing > Membrane transport
